A KEGG organism pathway
Organism: Micromonospora terminaliae (Prokaryotes > Bacteria > Actinomycetota > Micromonospora)
Projected from a reference pathway through KEGG orthologs, so not all of it need apply to this organism.

Reactions:
- 1-Hydroxymethylnaphthalene => 1-Naphthaldehyde. 1-Hydroxymethylnaphthalene + NAD+ <=> 1-Naphthaldehyde + NADH + H+ (R06917, EC 1.1.1.1). Catalysed by S-(hydroxymethyl)glutathione dehydrogenase / alcohol dehydrogenase: GCE86_04840; alcohol dehydrogenase, propanol-preferring: GCE86_03510, GCE86_11525.
- (2-Naphthyl)methanol => 2-Naphthaldehyde. (2-Naphthyl)methanol + NAD+ <=> 2-Naphthaldehyde + NADH + H+ (R06927, EC 1.1.1.1). Catalysed by S-(hydroxymethyl)glutathione dehydrogenase / alcohol dehydrogenase: GCE86_04840; alcohol dehydrogenase, propanol-preferring: GCE86_03510, GCE86_11525.

Name of this pathway: Naphthalene degradation - Micromonospora terminaliae
KEGG pathway mtem00626
Class: Metabolism > Xenobiotics biodegradation and metabolism
